Chorismate biosynthesis in Ammoniphilus oxalaticus

Class: Metabolic intermediate biosynthesis. Proteins placed by automatic annotation (unreviewed entries).

Sub-pathway: chorismate from D-erythrose 4-phosphate and phosphoenolpyruvate
Step 2 of 7: 3-dehydroquinate synthase (EC 4.2.3.4). Genes: aroB (BEP19_01845, A0A419SN38)
  7-phospho-2-dehydro-3-deoxy-D-arabino-heptonate = 3-dehydroquinate + phosphate [RHEA:21968]
Step 3 of 7: 3-dehydroquinate dehydratase (EC 4.2.1.10). Genes: aroD (BEP19_10335, A0A419SFT6)
  3-dehydroquinate = 3-dehydroshikimate + H2O [RHEA:21096]
Step 4 of 7: shikimate dehydrogenase (NADP(+)) (EC 1.1.1.25); quinate/shikimate dehydrogenase [NAD(P)(+)] (EC 1.1.1.282); quinate/shikimate dehydrogenase (NAD(+)) (EC 1.1.1.24). Genes: aroE (BEP19_05965, A0A419SIV5)
  shikimate + NADP(+) = 3-dehydroshikimate + NADPH + H(+) [RHEA:17737]
  L-quinate + NAD(+) = 3-dehydroquinate + NADH + H(+) [RHEA:22364]
  shikimate + NAD(+) = 3-dehydroshikimate + NADH + H(+) [RHEA:17741]
Step 5 of 7: shikimate kinase (EC 2.7.1.71). Genes: aroK (BEP19_00865, A0A419SNZ0)
  shikimate + ATP = 3-phosphoshikimate + ADP + H(+) [RHEA:13121]
Step 6 of 7: 3-phosphoshikimate 1-carboxyvinyltransferase (EC 2.5.1.19). Genes: aroA (BEP19_01895, A0A419SN47)
  3-phosphoshikimate + phosphoenolpyruvate = 5-O-(1-carboxyvinyl)-3-phosphoshikimate + phosphate [RHEA:21256]
Step 7 of 7: chorismate synthase (EC 4.2.3.5). Genes: aroC (BEP19_01840, A0A419SN55)
  5-O-(1-carboxyvinyl)-3-phosphoshikimate = chorismate + phosphate [RHEA:21020]
